Organism: Enterovirga rhinocerotis. Proteins placed by automatic annotation (unreviewed entries).

Sub-pathway: 5-aminolevulinate from glycine
Step 1 of 1: 5-aminolevulinate synthase (EC 2.3.1.37). Genes: EV668_0678 (A0A4R7C9I6)
  succinyl-CoA + glycine + H(+) = 5-aminolevulinate + CO2 + CoA [RHEA:12921]

Sub-pathway: coproporphyrinogen-III from 5-aminolevulinate
Step 1 of 4: porphobilinogen synthase (EC 4.2.1.24). Genes: EV668_1867 (A0A4V3DZ45)
  2 5-aminolevulinate = porphobilinogen + 2 H2O + H(+) [RHEA:24064]
Step 2 of 4: hydroxymethylbilane synthase (EC 2.5.1.61). Genes: hemC (EV668_2405, A0A4R7BVU5)
  4 porphobilinogen + H2O = hydroxymethylbilane + 4 NH4(+) [RHEA:13185]
Step 4 of 4: uroporphyrinogen decarboxylase (EC 4.1.1.37). Genes: hemE (EV668_4262, A0A4R7BQZ1)
  uroporphyrinogen III + 4 H(+) = coproporphyrinogen III + 4 CO2 [RHEA:19865]

Sub-pathway: protoporphyrinogen-IX from coproporphyrinogen-III (O2 route)
Step 1 of 1: coproporphyrinogen oxidase (EC 1.3.3.3). Genes: hemF (EV668_2948, A0A4R7C149)
  coproporphyrinogen III + O2 + 2 H(+) = protoporphyrinogen IX + 2 CO2 + 2 H2O [RHEA:18257]

Sub-pathway: protoporphyrin-IX from protoporphyrinogen-IX
Step 1 of 1. Genes: EV668_4263 (A0A4R7BPW5), EV668_2439 (A0A4R7BZG1)
  protoporphyrinogen IX + 3 A = protoporphyrin IX + 3 AH2 [RHEA:62000]

Pathway: protoporphyrin-IX biosynthesis (porphyrin-containing compound metabolism) in Enterovirga rhinocerotis.
